Gut microbiome atlas model msp_0439: Ubiquinone and other terpenoid-quinone biosynthesis
Organism: unclassified Alistipes (metagenomic species pangenome msp_0439)
11 reactions.
The model file names no subsystems; reactions are grouped by the subsystem or pathway that their identifiers have in BiGG, VMH, KEGG or MetaCyc, so a group may be only a fragment of its pathway.

reaction | equation | compartment | EC | gene rule | PMID
L-Tyrosine:2-oxoglutarate aminotransferase | 2-Oxoglutarate + L-Tyrosine ⇌ L-Glutamate + p-hydroxyphenylpyruvate | cytosol | 2.6.1.1, 2.6.1.1, 2.6.1.9, 2.6.1.5, 2.6.1.57, 2.6.1.9 | - | -
2-octaprenyl-6-hydroxyphenol methylase | S-Adenosyl-L-methionine + 2-Octaprenyl-6-hydroxyphenol → S-Adenosyl-homocysteine + H+ + 2-Octaprenyl-6-methoxyphenol | cytosol | 2.1.1.64 | - | -
3-demethylubiquinone-9 3-o-methyltransferase | S-Adenosyl-L-methionine + 2-Octaprenyl-3-methyl-5-hydroxy-6-methoxy-1,4-benzoquinone ⇌ S-Adenosyl-homocysteine + Ubiquinone-8 | cytosol | 2.1.1.64 | - | -
S-adenosyl-L-methionine:3-polyprenylcatechol 1-O-methyltransferase | S-Adenosyl-L-methionine + 3-Polyprenylcatechol ⇌ S-Adenosyl-homocysteine + 2-Polyprenyl-6-methoxyphenol | cytosol | 2.1.1.- | - | -
rxn03397 | S-Adenosyl-L-methionine + 2-Octaprenyl-6-methoxy-1,4-benzoquinone → S-Adenosyl-homocysteine + H+ + 2-Octaprenyl-3-methyl-6-methoxy-1,4-benzoquinone | cytosol | 2.1.1.- | - | -
rxn04673 | 1-4-Dihydroxy-2-naphthoate + Phytyl diphosphate → CO2 + PPi + H+ + Demethylphylloquinone | cytosol | 2.5.1.- | - | -
rxn04674 | S-Adenosyl-L-methionine + Demethylphylloquinone → S-Adenosyl-homocysteine + H+ + Vitamin K1 | cytosol | 2.1.1.- | - | -
S-adenosyl-L-methionine:gamma-tocopherol 5-O-methyltransferase | S-Adenosyl-L-methionine + gamma-Tocopherol → S-Adenosyl-homocysteine + H+ + Vitamin E | cytosol | 2.1.1.95 | - | -
s-adenosylmethione:2-demethylmenaquinol methyltransferase | S-Adenosyl-L-methionine + H+ + 2dmmq7 → S-Adenosyl-homocysteine + mql7 | cytosol | 2.1.1.- | - | -
rxn07335 | S-Adenosyl-L-methionine + delta-Tocopherol → S-Adenosyl-homocysteine + H+ + beta-Tocopherol | cytosol | 2.1.1.95 | - | -
2-succinyl-6-hydroxy-2,4-cyclohexadiene-1-carboxylate synthase | 2-Succinyl-5-enolpyruvyl-6-hydroxy-3-cyclohexene-1-carboxylate → Pyruvate + SHCHC | cytosol | 4.2.99.20 | - | -